Pathway: Purine metabolism - Candidatus Haliotispira prima
KEGG pathway hpri00230
Organism: Candidatus Haliotispira prima (Prokaryotes > Bacteria > Spirochaetota > Haliotispira)
The steps and any description are KEGG's general ones. This genome's genes are matched to them by orthology.
Only part of this genome's gene assignments is listed here.
Class: Metabolism > Nucleotide metabolism

Adenine ribonucleotide biosynthesis, IMP => ADP,ATP (module M00049, complete in this genome)
Step 1: IMP => N6-(1,2-Dicarboxyethyl)-AMP. Reaction R01135.
Step 2: N6-(1,2-Dicarboxyethyl)-AMP => AMP. Reaction R01083.
Step 3: AMP <=> ADP. ATP + AMP <=> 2 ADP (R00127, EC 2.7.4.3). Catalysed by adenylate kinase: P0082_01945.
Step 4: ADP <=> ATP. ATP + NDP <=> ADP + Nucleoside triphosphate (R00331, EC 2.7.4.6). Catalysed by nucleoside-diphosphate kinase: ndk (P0082_00115).

Guanine ribonucleotide biosynthesis, IMP => GDP,GTP (module M00050, partly present)
Step 1: IMP => Xanthosine 5'-phosphate. IMP + NAD+ + H2O <=> Xanthosine 5'-phosphate + NADH + H+ (R01130, EC 1.1.1.205). Catalysed by IMP dehydrogenase: guaB (P0082_08780).
Step 2: Xanthosine 5'-phosphate => GMP. ATP + Xanthosine 5'-phosphate + Ammonia <=> AMP + Diphosphate + GMP (R01230, EC 6.3.5.2). Catalysed by GMP synthase (glutamine-hydrolysing): guaA (P0082_05500). Alternatively: ATP + Xanthosine 5'-phosphate + L-Glutamine + H2O <=> AMP + Diphosphate + GMP + L-Glutamate (R01231, EC 6.3.5.2). Catalysed by GMP synthase (glutamine-hydrolysing): guaA.
Step 3: GMP <=> GDP. Reaction R00332.
Step 4: GDP <=> GTP. ATP + GDP <=> ADP + GTP (R00330, EC 2.7.4.6). Catalysed by nucleoside-diphosphate kinase: ndk.

Guanine ribonucleotide degradation, GMP => Urate (module M00959, partly present)
Step 1: GMP => Guanosine. GMP + H2O <=> Guanosine + Orthophosphate (R01227, EC 3.1.3.5). Catalysed by 5'/3'-nucleotidase: surE (P0082_07420); 5'-nucleotidase / UDP-sugar diphosphatase: nadN (P0082_04440).
Step 2: Guanosine <=> Guanine. Guanosine + Orthophosphate <=> Guanine + alpha-D-Ribose 1-phosphate (R02147, EC 2.4.2.1). Catalysed by purine-nucleoside phosphorylase: deoD (P0082_08305).
Step 3: Guanine => Xanthine. Reaction R01676.
Step 4: Xanthine => Urate. Reaction R02103 or R02107.

Further reactions
* 5-Phospho-alpha-D-ribose 1-diphosphate + L-Glutamine => 5-Phosphoribosylamine. 5-Phosphoribosylamine + Diphosphate + L-Glutamate <=> L-Glutamine + 5-Phospho-alpha-D-ribose 1-diphosphate + H2O (R01072, EC 2.4.2.14). Catalysed by amidophosphoribosyltransferase: purF (P0082_02275).
* 5-Phosphoribosylamine => 5'-Phosphoribosylglycinamide. ATP + 5-Phosphoribosylamine + Glycine <=> ADP + Orthophosphate + 5'-Phosphoribosylglycinamide (R04144, EC 6.3.4.13). Catalysed by phosphoribosylamine---glycine ligase: purD (P0082_02110).
* 2-(Formamido)-N1-(5'-phosphoribosyl)acetamidine => Aminoimidazole ribotide. ATP + 2-(Formamido)-N1-(5'-phosphoribosyl)acetamidine <=> ADP + Orthophosphate + Aminoimidazole ribotide (R04208, EC 6.3.3.1). Catalysed by phosphoribosylformylglycinamidine cyclo-ligase: purM (P0082_02280).
* 5-Carboxyamino-1-(5-phospho-D-ribosyl)imidazole <=> 1-(5-Phospho-D-ribosyl)-5-amino-4-imidazolecarboxylate (R07405, EC 5.4.99.18). Catalysed by 5-(carboxyamino)imidazole ribonucleotide mutase: purE (P0082_02265).
* 1-(5'-Phosphoribosyl)-5-amino-4-imidazolecarboxamide => 1-(5'-Phosphoribosyl)-5-formamido-4-imidazolecarboxamide. 10-Formyltetrahydrofolate + 1-(5'-Phosphoribosyl)-5-amino-4-imidazolecarboxamide <=> Tetrahydrofolate + 1-(5'-Phosphoribosyl)-5-formamido-4-imidazolecarboxamide (R04560, EC 2.1.2.3). Catalysed by phosphoribosylaminoimidazolecarboxamide formyltransferase / IMP cyclohydrolase: purH (P0082_02895).
* 1-(5'-Phosphoribosyl)-5-formamido-4-imidazolecarboxamide <=> IMP. IMP + H2O <=> 1-(5'-Phosphoribosyl)-5-formamido-4-imidazolecarboxamide (R01127, EC 3.5.4.10). Catalysed by phosphoribosylaminoimidazolecarboxamide formyltransferase / IMP cyclohydrolase: purH.
* IMP => Inosine. IMP + H2O <=> Inosine + Orthophosphate (R01126, EC 3.1.3.5). Catalysed by 5'/3'-nucleotidase: surE; 5'-nucleotidase / UDP-sugar diphosphatase: nadN.
* AMP => Adenosine. AMP + H2O <=> Adenosine + Orthophosphate (R00183, EC 3.1.3.5). Catalysed by 5'/3'-nucleotidase: surE; 5'-nucleotidase / UDP-sugar diphosphatase: nadN.
* Inosine <=> Hypoxanthine. Inosine + Orthophosphate <=> Hypoxanthine + alpha-D-Ribose 1-phosphate (R01863, EC 2.4.2.1). Catalysed by purine-nucleoside phosphorylase: deoD.
* D-Ribose 5-phosphate => 5-Phospho-alpha-D-ribose 1-diphosphate. ATP + D-Ribose 5-phosphate <=> AMP + 5-Phospho-alpha-D-ribose 1-diphosphate (R01049, EC 2.7.6.1). Catalysed by ribose-phosphate pyrophosphokinase: prs (P0082_08350).
* Adenine <=> Deoxyadenosine. Deoxyadenosine + Orthophosphate <=> Adenine + 2-Deoxy-D-ribose 1-phosphate (R02557, EC 2.4.2.1). Catalysed by purine-nucleoside phosphorylase: deoD.
* dAMP <=> dADP. ATP + dAMP <=> ADP + dADP (R01547, EC 2.7.4.3). Catalysed by adenylate kinase: P0082_01945.
* dADP <=> dATP. ATP + dADP <=> ADP + dATP (R01137, EC 2.7.4.6). Catalysed by nucleoside-diphosphate kinase: ndk.
* dAMP <=> Deoxyadenosine. dAMP + H2O <=> Deoxyadenosine + Orthophosphate (R02088, EC 3.1.3.5). Catalysed by 5'/3'-nucleotidase: surE; 5'-nucleotidase / UDP-sugar diphosphatase: nadN.
* Deoxyinosine <=> Hypoxanthine. Deoxyinosine + Orthophosphate <=> Hypoxanthine + 2-Deoxy-D-ribose 1-phosphate (R02748, EC 2.4.2.1). Catalysed by purine-nucleoside phosphorylase: deoD.
* Adenosine <=> Adenine. Adenosine + Orthophosphate <=> Adenine + alpha-D-Ribose 1-phosphate (R01561, EC 2.4.2.1). Catalysed by purine-nucleoside phosphorylase: deoD.
* Xanthosine 5'-phosphate => Xanthosine. Xanthosine 5'-phosphate + H2O <=> Xanthosine + Orthophosphate (R02719, EC 3.1.3.5). Catalysed by 5'/3'-nucleotidase: surE; 5'-nucleotidase / UDP-sugar diphosphatase: nadN.
* Xanthosine <=> Xanthine. Xanthosine + Orthophosphate <=> Xanthine + alpha-D-Ribose 1-phosphate (R02297, EC 2.4.2.1). Catalysed by purine-nucleoside phosphorylase: deoD.
* dGDP <=> dGTP. ATP + dGDP <=> ADP + dGTP (R01857, EC 2.7.4.6). Catalysed by nucleoside-diphosphate kinase: ndk.
* dGMP <=> Deoxyguanosine. dGMP + H2O <=> Deoxyguanosine + Orthophosphate (R01968, EC 3.1.3.5). Catalysed by 5'/3'-nucleotidase: surE; 5'-nucleotidase / UDP-sugar diphosphatase: nadN.
* dZDP => dZTP. dZDP + ATP <=> dZTP + ADP (R12853, EC 2.7.4.6). Catalysed by nucleoside-diphosphate kinase: ndk.
* Deoxyguanosine <=> Guanine. Deoxyguanosine + Orthophosphate <=> Guanine + 2-Deoxy-D-ribose 1-phosphate (R01969, EC 2.4.2.1). Catalysed by purine-nucleoside phosphorylase: deoD.
* IDP <=> ITP. ATP + IDP <=> ADP + ITP (R00722, EC 2.7.4.6). Catalysed by nucleoside-diphosphate kinase: ndk.
* dIDP <=> dITP. ATP + dIDP <=> ADP + dITP (R03530, EC 2.7.4.6). Catalysed by nucleoside-diphosphate kinase: ndk.
* 3'-AMP => Adenosine. 3'-AMP + H2O <=> Adenosine + Orthophosphate (R01562, EC 3.1.3.6). Catalysed by 5'/3'-nucleotidase: surE.
* Guanosine 3'-phosphate => Guanosine. Guanosine 3'-phosphate + H2O <=> Guanosine + Orthophosphate (R02148, EC 3.1.3.6). Catalysed by 5'/3'-nucleotidase: surE.
* Sulfate => Adenylyl sulfate. ATP + Sulfate <=> Diphosphate + Adenylyl sulfate (R00529, EC 2.7.7.4). Catalysed by sulfate adenylyltransferase subunit 2: cysD (P0082_06135).

Modules complete in this genome
* Adenine ribonucleotide biosynthesis, IMP => ADP,ATP (M00049)
* PRPP biosynthesis, ribose-5P => PRPP (M00005)
